LPS lipid A biosynthesis in Roseateles asaccharophilus

Class: Bacterial outer membrane biogenesis. Proteins placed by automatic annotation (unreviewed entries).

Member: UDP-N-acetylglucosamine diphosphorylase (EC 2.7.7.23); glucosamine-1-phosphate N-acetyltransferase (EC 2.3.1.157). Genes: glmU (DFR39_103415, A0A4R6N8N7)
  N-acetyl-alpha-D-glucosamine 1-phosphate + UTP + H(+) = UDP-N-acetyl-alpha-D-glucosamine + diphosphate [RHEA:13509]
  alpha-D-glucosamine 1-phosphate + acetyl-CoA = N-acetyl-alpha-D-glucosamine 1-phosphate + CoA + H(+) [RHEA:13725]
Member: UDP-3-O-(3-hydroxymyristoyl)glucosamine N-acyltransferase (EC 2.3.1.191). Genes: lpxD (DFR39_102128, A0A4R6N9D4)
  a UDP-3-O-[(3R)-3-hydroxyacyl]-alpha-D-glucosamine + a (3R)-hydroxyacyl-[ACP] = a UDP-2-N,3-O-bis[(3R)-3-hydroxyacyl]-alpha-D-glucosamine + holo-[ACP] + H(+) [RHEA:53836]
Member: lipid-A-disaccharide synthase (EC 2.4.1.182). Genes: lpxB (DFR39_102131, A0A4R6N8D2)
  a lipid X + a UDP-2-N,3-O-bis[(3R)-3-hydroxyacyl]-alpha-D-glucosamine = a lipid A disaccharide + UDP + H(+) [RHEA:67828]
